Organism: Solanum tuberosum
Source: MapMan bin assignment (Mercator4 v7, UniTato)

Genes assigned to this bin (1):
- Soltu.DM.12G002740

MapMan bin: Cytoskeleton organisation > microfilament network > myosin microfilament-based motor protein activities > myosin receptor MyoB activities > MyoB class-IIIb myosin receptor
Identifier: 20.2.4.3.5
Parent bin: Cytoskeleton organisation > microfilament network > myosin microfilament-based motor protein activities > myosin receptor MyoB activities
